Ether lipid biosynthesis in Strigamia maritima

Class: Glycerolipid metabolism. Proteins placed by automatic annotation (unreviewed entries).

Member: alkylglycerone-phosphate synthase (EC 2.5.1.26). Genes: SMAR005716 (T1IWY9), SMAR005718 (T1IWZ0)
  a long chain fatty alcohol + a 1-acylglycerone 3-phosphate = a 1-O-alkylglycerone 3-phosphate + a long-chain fatty acid + H(+) [RHEA:36171]
